Organism: Clostridium thermosuccinogenes. Proteins placed by automatic annotation (unreviewed entries).

Sub-pathway: UDP from UMP (UMPK route)
Step 1 of 1: UMP kinase (EC 2.7.4.22). Genes: pyrH (CDQ84_02885, A0A2K2FKU0)
  UMP + ATP = UDP + ADP [RHEA:24400]

Sub-pathway: CTP from UDP
Step 2 of 2: CTP synthase (glutamine hydrolyzing) (EC 6.3.4.2). Genes: pyrG (CDQ84_07130, A0A2K2FH92)
  UTP + L-glutamine + ATP + H2O = CTP + L-glutamate + ADP + phosphate + 2 H(+) [RHEA:26426]
  L-glutamine + H2O = L-glutamate + NH4(+) [RHEA:15889]
  UTP + NH4(+) + ATP = CTP + ADP + phosphate + 2 H(+) [RHEA:16597]

Pathway: CTP biosynthesis via de novo pathway (pyrimidine metabolism) in Clostridium thermosuccinogenes.
